Pathway: Carbon fixation in photosynthetic organisms - Sanguibacter biliveldensis
KEGG pathway sbil00710
Organism: Sanguibacter biliveldensis (Prokaryotes > Bacteria > Actinomycetota > Sanguibacter)
The steps and any description are KEGG's general ones. This genome's genes are matched to them by orthology.
Only part of this genome's gene assignments is listed here.
Class: Metabolism > Energy metabolism

[CAM (Crassulacean acid metabolism), dark (module M00168, complete in this genome)]
Step 1: Phosphoenolpyruvate + CO2 => Oxaloacetate. Orthophosphate + Oxaloacetate <=> H2O + Phosphoenolpyruvate + CO2 (R00345, EC 4.1.1.31). Catalysed by phosphoenolpyruvate carboxylase: SANBI_002928.
Step 2: Oxaloacetate => (S)-Malate. (S)-Malate + NAD+ <=> Oxaloacetate + NADH + H+ (R00342, EC 1.1.1.37). Catalysed by malate dehydrogenase: SANBI_002778.

[Reductive pentose phosphate cycle (Calvin cycle) (module M00165, partly present)]
Step 1: CO2 + D-Ribulose 1,5-bisphosphate => 3-Phospho-D-glycerate. Reaction R00024.
Step 2: 3-Phospho-D-glycerate => 3-Phospho-D-glyceroyl phosphate. ATP + 3-Phospho-D-glycerate <=> ADP + 3-Phospho-D-glyceroyl phosphate (R01512, EC 2.7.2.3). Catalysed by phosphoglycerate kinase: SANBI_001964.
Step 3: 3-Phospho-D-glyceroyl phosphate => D-Glyceraldehyde 3-phosphate. D-Glyceraldehyde 3-phosphate + Orthophosphate + NAD+ <=> 3-Phospho-D-glyceroyl phosphate + NADH + H+ (R01061, EC 1.2.1.12). Catalysed by glyceraldehyde 3-phosphate dehydrogenase (phosphorylating): gap (SANBI_001965).
Step 4: D-Glyceraldehyde 3-phosphate <=> Glycerone phosphate (R01015, EC 5.3.1.1). Catalysed by triosephosphate isomerase (TIM): tpiA (SANBI_001963).
Step 5: D-Glyceraldehyde 3-phosphate + Glycerone phosphate => D-Fructose 1,6-bisphosphate. D-Fructose 1,6-bisphosphate <=> Glycerone phosphate + D-Glyceraldehyde 3-phosphate (R01068, EC 4.1.2.13). Catalysed by fructose-bisphosphate aldolase, class II: SANBI_000192, SANBI_000285, fbaA (SANBI_003434).
Step 6: D-Fructose 1,6-bisphosphate => D-Fructose 6-phosphate. Reaction R00762.
Step 7: D-Fructose 6-phosphate + D-Glyceraldehyde 3-phosphate <=> D-Erythrose 4-phosphate + D-Xylulose 5-phosphate (R01067, EC 2.2.1.1). Catalysed by transketolase: tkt (SANBI_001955).
Step 8: D-Erythrose 4-phosphate + Glycerone phosphate => Sedoheptulose 1,7-bisphosphate. Sedoheptulose 1,7-bisphosphate <=> Glycerone phosphate + D-Erythrose 4-phosphate (R01829, EC 4.1.2.13). Catalysed by fructose-bisphosphate aldolase, class II: SANBI_000192, SANBI_000285, fbaA.
Step 9: From the product of step 7: D-Erythrose 4-phosphate + D-Fructose 6-phosphate => Sedoheptulose 7-phosphate + D-Glyceraldehyde 3-phosphate. Sedoheptulose 7-phosphate + D-Glyceraldehyde 3-phosphate <=> D-Erythrose 4-phosphate + D-Fructose 6-phosphate (R08575, EC 2.2.1.2). Catalysed by transaldolase: tal (SANBI_001956).
Step 10: From the product of step 8: Sedoheptulose 1,7-bisphosphate => Sedoheptulose 7-phosphate. Reaction R01845.
Step 11: Sedoheptulose 7-phosphate + D-Glyceraldehyde 3-phosphate <=> D-Ribose 5-phosphate + D-Xylulose 5-phosphate (R01641, EC 2.2.1.1). Catalysed by transketolase: tkt.
Step 12: D-Ribose 5-phosphate <=> D-Ribulose 5-phosphate (R01056, EC 5.3.1.6). Catalysed by ribose 5-phosphate isomerase B: SANBI_002325, SANBI_002411.
Step 13: From the product of step 11: D-Xylulose 5-phosphate => D-Ribulose 5-phosphate. D-Ribulose 5-phosphate <=> D-Xylulose 5-phosphate (R01529, EC 5.1.3.1). Catalysed by ribulose-phosphate 3-epimerase: rpe (SANBI_001758).
Step 14: D-Ribulose 5-phosphate => D-Ribulose 1,5-bisphosphate. Reaction R01523.

[Modules complete in this genome]
* CAM (Crassulacean acid metabolism), dark (M00168)
